Carbohydrate-active enzymes of one genome, by CAZy family (locus or protein name [GenBank protein]).
Glycoside Hydrolases (GH) in 53 proteins; GlycosylTransferases (GT) in 27 proteins; Carbohydrate Esterases (CE) in 4 proteins; Carbohydrate-Binding Modules (CBM) in 13 proteins

GH1 (2): NQ536_02790 [UWP17599.1]; NQ536_03505 [UWP17725.1]
GH2 (3): NQ536_01490 [UWP17350.1]; NQ536_00920 [UWP17247.1]; NQ536_11330 [UWP16624.1]
GH3 (2): NQ536_01205 [UWP17300.1]; NQ536_02820 [UWP17605.1]
GH5 (3): NQ536_11725 [UWP16699.1]; NQ536_00570 [UWP17182.1]; NQ536_00295 [UWP17131.1]
GH9 (1): NQ536_05830 [UWP18152.1]
GH13 (6): NQ536_11065 [UWP16575.1]; NQ536_10775 [UWP16523.1]; NQ536_02015 [UWP17452.1]; NQ536_09690 [UWP16329.1]; NQ536_04250 [UWP17862.1]; NQ536_04370 [UWP17885.1]
GH16+CBM4+CBM4+CBM4+CBM4 (1): NQ536_07020 [UWP15858.1]
GH25 (3): NQ536_08190 [UWP16076.1]; NQ536_12430 [UWP16830.1]; NQ536_10080 [UWP16391.1]
GH26 (1): NQ536_03900 [UWP17797.1]
GH31 (1): NQ536_10720 [UWP18403.1]
GH32 (3): NQ536_12165 (fragment) [UWP16787.1]; NQ536_11000 [UWP16563.1]; NQ536_12765 [UWP16892.1]
GH36 (5): NQ536_11550 [UWP16667.1]; NQ536_01720 [UWP17394.1]; NQ536_00200 [UWP17113.1]; NQ536_02020 [UWP17453.1]; NQ536_03805 [UWP17781.1]
GH42 (1): NQ536_11700 [UWP16695.1]
GH43 (1): NQ536_07430 [UWP15934.1]
GH51 (1): NQ536_05325 [UWP18059.1]
GH53 (1): NQ536_00735 [UWP17213.1]
GH73 (1): NQ536_13055 [UWP16948.1]
GH77 (3): NQ536_10290 (MalQ) [UWP16431.1]; NQ536_02275 (MalQ) [UWP17498.1]; NQ536_00405 (MalQ) [UWP17153.1]
GH94 (2): NQ536_00315 [UWP17135.1]; NQ536_06100 [UWP18202.1]
GH113 (1): NQ536_11345 [UWP16627.1]
GH130 (2): NQ536_01755 [UWP17401.1]; NQ536_01760 [UWP17402.1]
GH166 (1): NQ536_11840 [UWP16722.1]
GH190 (1): NQ536_05775 [UWP18142.1]
GT2 (11): NQ536_07340 [UWP15916.1]; NQ536_00980 [UWP17259.1]; NQ536_00995 [UWP17261.1]; NQ536_03975 [UWP17811.1]; NQ536_03990 [UWP17814.1]; NQ536_05050 (fragment) [UWP18011.1]; NQ536_05035 [UWP18008.1]; NQ536_03525 [UWP17729.1]; NQ536_05045 [UWP18010.1]; NQ536_00150 [UWP18427.1]; NQ536_05055 [UWP18012.1]
GT4 (4): NQ536_02100 [UWP17469.1]; NQ536_02125 (fragment) [UWP17473.1]; NQ536_10880 [UWP16544.1]; NQ536_02115 [UWP17472.1]
GT5 (1): NQ536_05615 (GlgA) [UWP18115.1]
GT28 (1): NQ536_00465 [UWP17161.1]
GT35 (2): NQ536_02280 [UWP17499.1]; NQ536_00255 [UWP18428.1]
GT51 (1): NQ536_04695 [UWP17945.1]
GT111 (1): NQ536_05040 [UWP18009.1]
GT119 (4): NQ536_00090 [UWP17093.1]; NQ536_04565 [UWP17920.1]; NQ536_06480 [UWP18271.1]; NQ536_06200 [UWP18222.1]
GTnc (2): NQ536_00975 [UWP17258.1]; NQ536_05025 (fragment) [UWP18006.1]
CE2 (1): NQ536_11965 [UWP16747.1]
CE4 (2): NQ536_00480 [UWP17164.1]; NQ536_09090 [UWP16224.1]
CE17 (1): NQ536_11960 [UWP16746.1]
CBM2+GH5 (1): NQ536_06020 [UWP18189.1]
CBM4+GH9 (1): NQ536_12955 [UWP16928.1]
CBM27+GH26+CBM23 (1): NQ536_13335 [UWP17002.1]
CBM34+GH13 (1): NQ536_01155 [UWP17290.1]
CBM48+GH13 (3): NQ536_00660 (GlgB) [UWP17200.1]; NQ536_05155 [UWP18031.1]; NQ536_04355 (GlgB) [UWP17882.1]
CBM50 (2): NQ536_13090 [UWP16954.1]; NQ536_06550 [UWP18285.1]
CBM50+CBM50 (1): NQ536_05970 [UWP18179.1]
CBM61 (1): NQ536_05250 [UWP18353.1]

Name of this entry: Coprococcus eutactus ATCC 27759.